# Secondary bile acid biosynthesis - Fontisubflavum oceani
KEGG pathway rhoc00121
Organism: Fontisubflavum oceani (Prokaryotes > Bacteria > Alphaproteobacteria > Fontisubflavum)
Projected from a reference pathway through KEGG orthologs, so not all of it need apply to this organism.
Class: Metabolism > Lipid metabolism

[Genes]
- QTA57_03370: SDR family oxidoreductase [K00076; EC 1.1.1.159]
